NAD(+) biosynthesis in Knoellia locipacati

Class: Cofactor biosynthesis. Proteins placed by automatic annotation (unreviewed entries).

Sub-pathway: iminoaspartate from L-aspartate (oxidase route)
Step 1 of 1: L-aspartate oxidase (EC 1.4.3.16). Genes: nadB (KLO01_18930, A0A512T0X9)
  L-aspartate + O2 = iminosuccinate + H2O2 [RHEA:25876]

Sub-pathway: nicotinate D-ribonucleotide from nicotinate
Step 1 of 1: nicotinate phosphoribosyltransferase (EC 6.3.4.21). Genes: KLO01_33270 (A0A512T4Z2)
  5-phospho-alpha-D-ribose 1-diphosphate + nicotinate + ATP + H2O = nicotinate beta-D-ribonucleotide + ADP + phosphate + diphosphate [RHEA:36163]

Sub-pathway: quinolinate from L-kynurenine
Step 2 of 3: kynureninase (EC 3.7.1.3). Genes: kynU (KLO01_26740, A0A512T353)
  L-kynurenine + H2O = anthranilate + L-alanine + H(+) [RHEA:16813]
  3-hydroxy-L-kynurenine + H2O = 3-hydroxyanthranilate + L-alanine + H(+) [RHEA:25143]

Sub-pathway: quinolinate from iminoaspartate
Step 1 of 1: quinolinate synthase (EC 2.5.1.72). Genes: nadA (KLO01_31490, A0A512T4J0)
  iminosuccinate + dihydroxyacetone phosphate = quinolinate + phosphate + 2 H2O + H(+) [RHEA:25888]

Sub-pathway: nicotinate D-ribonucleotide from quinolinate
Step 1 of 1: nicotinate-nucleotide diphosphorylase (carboxylating) (EC 2.4.2.19). Genes: KLO01_18940 (A0A512T0W7)
  nicotinate beta-D-ribonucleotide + CO2 + diphosphate = quinolinate + 5-phospho-alpha-D-ribose 1-diphosphate + 2 H(+) [RHEA:12733]

Sub-pathway: deamido-NAD(+) from nicotinate D-ribonucleotide
Step 1 of 1: nicotinate-nucleotide adenylyltransferase (EC 2.7.7.18). Genes: nadD (KLO01_00140, A0A512SVJ0)
  nicotinate beta-D-ribonucleotide + ATP + H(+) = deamido-NAD(+) + diphosphate [RHEA:22860]

Sub-pathway: NAD(+) from deamido-NAD(+) (L-Gln route)
Step 1 of 1: NAD(+) synthase (glutamine-hydrolyzing) (EC 6.3.5.1). Genes: nadE (KLO01_10510, A0A512SYJ0)
  deamido-NAD(+) + L-glutamine + ATP + H2O = L-glutamate + AMP + diphosphate + NAD(+) + H(+) [RHEA:24384]
